Organism: Caenorhabditis elegans

Inferred computationally, by protein orthology, from the curated human pathway; names of forms and residue numbers follow that pathway's proteins.

Steps, following the curated links (steps without a link are placed after those that make their inputs):

1. uridine + phosphate => alpha-D-ribose 1-phosphate + uracil
Inputs: (d)Ura + Pi
Outputs: Ura + R1P, dRibP
Compartment: cytosol
Enzyme or catalyst: UPP1, UPP2, uridine phosphorylase activity (EC 2.4.2.3)
Where:
  (d)Ura = any of Ura-Rib, dU
  Ura-Rib = uridine
  dU = 2'-deoxyuridine
  Ura = uracil
  R1P, dRibP = any of R1P, dRibP
  R1P = alpha-D-ribose 1-phosphate(2-)
  dRibP = 2-deoxy-D-ribofuranose 1-phosphate(2-)
  UPP1, UPP2 = any of UPP1 dimer, UPP2 (upp-1)
  UPP1 dimer = complex of 2 UPP1 (upp-1)
PMID: 12849978, 7488099, 19291308
Follows, from another pathway: cytidine + H2O + H(+) => uridine + NH4(+)

2. reduction of uracil to form dihydrouracil
Inputs: Ura + NADPH + H+
Outputs: Hydrouracil + NADP+
Compartment: cytosol
Enzyme or catalyst: DPYD dimer, dihydropyrimidine dehydrogenase (NADP+) activity (EC 1.3.1.2)
Where:
  Hydrouracil = 5,6-dihydrouracil
  DPYD dimer = complex of 4 FAD(3-), 4 FMN, 4 Iron Sulfur Cluster, 2 DPYD (dpyd-1)
PMID: 8083224
Followed by: step 3

3. conversion of 5,6-dihydrouracil to 3-ureidopropionate
Inputs: Hydrouracil + H2O
Outputs: H+ + UPROP
Compartment: cytosol
Enzyme or catalyst: DPYS tetramer, dihydropyrimidinase activity (EC 3.5.2.2)
Where:
  UPROP = N-carbamoyl-beta-alaninate
  DPYS tetramer = complex of 4 Zn2+, 4 DPYS (dhp-2)
PMID: 9718352
Followed by: step 4

4. conversion of 3-ureidopropionate to beta-alanine
Inputs: 2 H+ + H2O + UPROP
Outputs: b-Ala + CO2 + NH4+
Compartment: cytosol
Enzyme or catalyst: UPB1:Zn2+, beta-ureidopropionase activity (EC 3.5.1.6)
Where:
  b-Ala = beta-alanine zwitterion
  UPB1:Zn2+ = complex of Zn2+, upb-1
PMID: 15385443

5. reduction of thymine to form 5,6-Dihydrothymine
Inputs: NADPH + H+ + Thy
Outputs: NADP+ + Dihydrothymine
Compartment: cytosol
Enzyme or catalyst: DPYD dimer, dihydropyrimidine dehydrogenase (NADP+) activity (EC 1.3.1.2)
Where:
  Thy = thymine
  Dihydrothymine = 5,6-dihydrothymine
PMID: 8083224
Followed by: step 6

6. conversion of 5,6-Dihydrothymine to 3-Ureidoisobutyrate
Inputs: H2O + Dihydrothymine
Outputs: H+ + UIBA
Compartment: cytosol
Enzyme or catalyst: DPYS tetramer, dihydropyrimidinase activity (EC 3.5.2.2)
Where:
  UIBA = 3-ureidoisobutyrate(1-)
PMID: 9718352
Followed by: step 7

7. conversion of 3-Ureidoiosbutyrate to 3-Aminoisobutyrate
Inputs: 2 H+ + H2O + UIBA
Outputs: 3AIB + CO2 + NH4+
Compartment: cytosol
Enzyme or catalyst: UPB1:Zn2+, beta-ureidopropionase activity (EC 3.5.1.6)
Where:
  3AIB = (R)-3-aminoisobutyric acid zwitterion
PMID: 10989446, 15385443

8. UMP + H2O => uridine + phosphate
Inputs: H2O + (d)CMP, TMP, (d)UMP
Outputs: (d)C, T, (d)U + Pi
Compartment: cytosol
Enzyme or catalyst: NT5C3 holoenzyme, 5'-nucleotidase activity (EC 3.1.3.5)
Where:
  (d)CMP, TMP, (d)UMP = any of CMP, dCMP, TMP, UMP, dUMP
  CMP = cytidine 5'-monophosphate(2-)
  dCMP = 2'-deoxycytosine 5'-monophosphate(2-)
  TMP = dTMP(2-)
  UMP = uridine 5'-monophosphate(2-)
  (d)C, T, (d)U = any of Cyt-Rib, dC, Thy-dRib, Ura-Rib, dU
  Cyt-Rib = cytidine
  dC = 2'-deoxycytidine
  Thy-dRib = thymidine
  NT5C3 holoenzyme = complex of Mg2+, Homologues of NT5C3-4
  Homologues of NT5C3-4 = any of NT5C3-4 (F25B5.3), NT5C3-4 (Y10G11A.1)
PMID: 12580951, 9428647, 11369620, 11795870

Members (6): F25B5.3, Y10G11A.1, dhp-2, dpyd-1, upb-1, upp-1

These steps make up the pathway: Pyrimidine catabolism
Reactome R-CEL-73621; GO: pyrimidine nucleoside catabolic process (GO:0046135)

Parent pathway: Nucleotide catabolism

PMID: 3090932, 10989446